DUMP biosynthesis in Erwinia piriflorinigrans CFBP 5888

Class: Pyrimidine metabolism. Proteins placed by automatic annotation (unreviewed entries).

Sub-pathway: dUMP from dCTP (dUTP route)
Step 1 of 2: dCTP deaminase (EC 3.5.4.13). Genes: dcd (EPIR_2343, V5Z9S3)
  dCTP + H2O + H(+) = dUTP + NH4(+) [RHEA:22680]
Step 2 of 2: dUTP diphosphatase (EC 3.6.1.23). Genes: dut (EPIR_0080, V5Z2Q0)
  dUTP + H2O = dUMP + diphosphate + H(+) [RHEA:10248]
